Nutrient uptake > metal homeostasis > iron > iron storage
Citrus clementina, MapMan bin assignment (PLAZA 5.0)

Identifier: 25.4.2.4
Parent bin: Nutrient uptake > metal homeostasis > iron
Child terms with annotated genes: Nutrient uptake > metal homeostasis > iron > iron storage > non-haem ferritin (1); Nutrient uptake > metal homeostasis > iron > iron storage > iron transporter (PIC) (1); Nutrient uptake > metal homeostasis > iron > iron storage > iron transporter (VIT) (2)

Nutrient uptake > metal homeostasis > iron > iron storage > non-haem ferritin (1):
LOC18044751

Nutrient uptake > metal homeostasis > iron > iron storage > iron transporter (PIC) (1):
LOC18034286

Nutrient uptake > metal homeostasis > iron > iron storage > iron transporter (VIT) (2):
LOC18052897, LOC18052896
